Nitrogen metabolism in Natronohydrobacter thiooxidans AH01
Subsystem of EMBL GEMs Natronohydrobacter thiooxidans AH01, a genome-scale metabolic model of Natronohydrobacter thiooxidans AH01. It holds 7 reactions and 7 genes.
The model file names no subsystems; reactions are grouped by the subsystem or pathway that their identifiers have in BiGG, VMH, KEGG or MetaCyc, so a group may be only a fragment of its pathway.

reaction | equation | compartment | EC | gene rule | PMID
Allantoinase | Allantoin + H2O → Allantoate + H+ | cytosol | 3.5.2.5 | WP_071798051.1 | -
GLYCL 2 | CO2 + 5,10-Methylenetetrahydrofolate + NADH + Ammonium → Glycine + NAD+ + 5,6,7,8-Tetrahydrofolate | cytosol | 2.1.2.10 | WP_071798158.1 or WP_071799401.1 | -
Nitric oxide dioxygenase | NADH + 2 Nitric oxide + 2 O2 → H+ + NAD+ + 2 Nitrate | cytosol | 1.14.12.17 | WP_084657551.1 | -
Ferredoxin-nitrate reductase | 2 H+ + Nitrate + 2 Reduced ferredoxin → H2O + Nitrite + 2 Oxidized ferredoxin | cytosol | 1.7.7.2 | WP_071796707.1 | -
Nitrate reductase (Cytochrome c) periplasmic | 4 H+ [cytosol] + Nitrate [cytosol] + 2 Ferrocytochrome C [cytosol] → H2O [cytosol] + Nitrite [cytosol] + 2 H+ [periplasm] + 2 Ferricytochrome c [cytosol] | several | - | - | -
Nitric oxide dioxygenase | NADPH + 2 Nitric oxide + 2 O2 → H+ + NADP+ + 2 Nitrate | cytosol | 1.14.12.17 | WP_084657551.1 | -
Ureidoglycolate hydrolase | 2 H+ + H2O + (-)-Ureidoglycolate → CO2 + Glyoxylate + 2 Ammonium | cytosol | 3.5.3.19 | WP_071795452.1 or WP_071798050.1 | -